One subsystem of Path2Models BMID000000140771, a genome-scale metabolic model of Acinetobacter sp. (strain ADP1): 9 reactions and 14 genes.
The model assigns no subsystems; reactions are grouped by the KEGG pathway of their KEGG reaction, so a group may be only a fragment of its pathway. Arrows are two-way because the pipeline did not curate directions.

1. Protocatechuate:oxygen 3,4-oxidoreductase (decyclizing), EC 1.13.11.3
   2 H(+) + 3-carboxy-cis,cis-muconate(3-) <=> 3,4-dihydroxybenzoate + dioxygen  (intracellular)
   Genes: pcaH or pcaG or MetaCyc_GJVV_1623_MONOMER or MetaCyc_GJVV_1624_MONOMER

2. salicylate,NADH:oxygen oxidoreductase (1-hydroxylating, decarboxylating), EC 1.14.13.1
   2 H(+) + NADH(2-) + salicylate + dioxygen <=> CO(2) + catechol + H2O + NAD(+)  (intracellular)
   Genes: ACIAD_RS04530 or salA or MetaCyc_GJVV_928_MONOMER or MetaCyc_GJVV_1353_MONOMER

3. 1-hydroxy-2-naphthoate,NADH:oxygen oxidoreductase (2-hydroxylating, decarboxylating), EC 1.14.13.1, 1.14.13.135
   2 H(+) + NADH(2-) + 1-hydroxy-2-naphthoate + dioxygen <=> CO(2) + H2O + NAD(+) + naphthalene-1,2-diol  (intracellular)
   Genes: ACIAD_RS04530 or salA

4. phenanthrene 9,10-monooxygenase, EC 1.14.13.-
   H2O + 9,10-epoxy-9,10-dihydrophenanthrene + NAD(+) <=> H(+) + NADH(2-) + phenanthrene + dioxygen  (intracellular)
   Genes: ACIAD_RS07320 or ACIAD_RS07990

5. R05655, EC 1.14.13.-
   H2O + 1-phenanthrol + NAD(+) <=> H(+) + NADH(2-) + phenanthrene + dioxygen  (intracellular)
   Genes: ACIAD_RS07320 or ACIAD_RS07990

6. phenanthrene 1,2-monooxygenase, EC 1.14.13.-
   H2O + 1,2-epoxy-1,2-dihydrophenanthrene + NAD(+) <=> H(+) + NADH(2-) + phenanthrene + dioxygen  (intracellular)
   Genes: ACIAD_RS07320 or ACIAD_RS07990

7. R05657, EC 2.1.1.-
   1-phenanthrol + CH3-R <=> L-argininium(1+) + 1-methoxyphenanthrene  (intracellular)
   Genes: ACIAD_RS05690 or ACIAD_RS06550 or ACIAD_RS06900 or ACIAD_RS13530

8. R09180, EC 2.1.1.-
   CH3-R + 1-Hydroxy-6-methoxypyrene <=> 1,6-Dimethoxypyrene + L-argininium(1+)  (intracellular)
   Genes: ACIAD_RS05690 or ACIAD_RS06550 or ACIAD_RS06900 or ACIAD_RS13530

9. R09177, EC 2.1.1.-
   H(+) + S-adenosyl-L-homocysteine + 1-Methoxypyrene <=> S-adenosyl-L-methionine + 1-Hydroxypyrene  (intracellular)
   Genes: ACIAD_RS05690 or ACIAD_RS06550 or ACIAD_RS06900 or ACIAD_RS13530

Subsystem: Polycyclic aromatic hydrocarbon degradation